RNA processing > organelle machinery > RNA modification
Glycine max, MapMan bin assignment (PLAZA 5.0)

Identifier: 16.11.3
Parent bin: RNA processing > organelle machinery
Child terms with annotated genes: RNA processing > organelle machinery > RNA modification > tRNA modification (4); RNA processing > organelle machinery > RNA modification > rRNA methylation (3); RNA processing > organelle machinery > RNA modification > C-to-U RNA editing (115); RNA processing > organelle machinery > RNA modification > A-to-I RNA editing (2)

RNA processing > organelle machinery > RNA modification > tRNA modification (4):
Glyma.12G057700, LOC100779193, LOC100785275, LOC100818096

RNA processing > organelle machinery > RNA modification > rRNA methylation (3):
- LOC100787277 (ribosomal RNA small subunit methyltransferase H)
- LOC100803819 (ribosomal RNA small subunit methyltransferase H)
- LOC121172637 (ribosomal RNA small subunit methyltransferase H)

RNA processing > organelle machinery > RNA modification > C-to-U RNA editing (115):
Glyma.01G139700, Glyma.01G236000, Glyma.02G144100, Glyma.02G309700, Glyma.03G127100, Glyma.03G264700, Glyma.06G130267, Glyma.06G130333, Glyma.08G117400, Glyma.10G005100, Glyma.18G002000, LOC100306054, LOC100499694, LOC100500196, LOC100527220, LOC100775763, LOC100775801, LOC100776139, LOC100777780, LOC100778632, LOC100780582, LOC100781186, LOC100781261, LOC100782048, LOC100782218,
LOC100782808, LOC100783034, LOC100783369, LOC100783921, LOC100784609, LOC100787807, LOC100788616, LOC100788853, LOC100789146, LOC100789351, LOC100790613, LOC100790667, LOC100791183, LOC100791652, LOC100792086, LOC100792713, LOC100792726, LOC100792849, LOC100793331, LOC100794338, LOC100795030, LOC100795074, LOC100795099, LOC100795459, LOC100795965,
LOC100797063, LOC100798106, LOC100798734, LOC100799124, LOC100799560, LOC100800235, LOC100800858, LOC100800995, LOC100801078, LOC100801345, LOC100801523, LOC100801928, LOC100802087, LOC100802330, LOC100802590, LOC100803571, LOC100804309, LOC100804787, LOC100804896, LOC100805041, LOC100805139, LOC100805230, LOC100805354, LOC100806006, LOC100806010,
LOC100806216, LOC100806316, LOC100806592, LOC100806780, LOC100807006, LOC100807155, LOC100807173, LOC100807195, LOC100808106, LOC100808288, LOC100809049, LOC100811037, LOC100812207, LOC100812343, LOC100812437, LOC100812864, LOC100813339, LOC100814226, LOC100815155, LOC100815287, LOC100817006, LOC100817794, LOC100817927, LOC100818021, LOC100818060,
LOC100818300, LOC100818823, LOC100818848, LOC100819532, LOC100820049, LOC100820050, LOC102660550, LOC102660822, LOC102661218, LOC102662618, LOC102663842, LOC102664218, LOC102669698, LOC102669955, LOC106796792

RNA processing > organelle machinery > RNA modification > A-to-I RNA editing (2):
- LOC100795980 (tRNA(adenine(34)) deaminase, chloroplastic)
- LOC100788560 (tRNA(adenine(34)) deaminase, chloroplastic)
